Organism: Rattus norvegicus (translated from human by orthology)

Regulation collected from pathway and interaction resources:
Csnk2a1 (Casein kinase II subunit alpha) acts on [this gene product] [PhosphoSite, iPTMnet; PMID 26711270]
Binding partners, no direction known: A6HGR5 [HINT, IntAct; PMID 26711270, 33961781, 35271311]; Pih1d1 [HINT, IntAct, Lit-BM-17; PMID 24656813, 26711270]; Ruvbl1 [HINT, IntAct; PMID 26711270, 33961781]; Txnip [HINT, IntAct, Lit-BM-17; PMID 23880345, 38270169]

Target: Ecd
Identifier: D3ZA55